MapMan bin: Protein modification > lipidation > Cys-linked S-acylation
Species: Prasinoderma coloniale
Database: MapMan bin assignment (PLAZA 5.0)
Identifier: 18.3.3
Parent bin: Protein modification > lipidation
Child terms with annotated genes: Protein modification > lipidation > Cys-linked S-acylation > protein S-acyltransferase (1)

Protein modification > lipidation > Cys-linked S-acylation > protein S-acyltransferase (1):
PRCOL_00003543
